A KEGG organism pathway
Organism: Xenorhabdus doucetiae (Prokaryotes > Bacteria > Enterobacteria > Xenorhabdus)
Derived from the reference map by orthology, which does not show that the pathway is active here.

Genes:
- htpG (XDD1_0908): Chaperone protein htpG [K04079]
- XDD1_tRNA20: tRNA-Met [K14230]
- XDD1_tRNA46: tRNA-Met [K14230]
- XDD1_tRNA47: tRNA-Met [K14230]
- XDD1_tRNA48: tRNA-Met [K14230]
- XDD1_tRNA67: tRNA-Met [K14230]
- XDD1_tRNA70: tRNA-Met [K14230]
- dnaK (XDD1_0760): Chaperone protein dnaK [K04043]
- groL (XDD1_0647): 60 kDa chaperonin [K04077; EC 5.6.1.7]

Name of this pathway: Integrated stress response (ISR) signaling pathway - Xenorhabdus doucetiae
KEGG pathway xdo04156
Class: Cellular Processes > Cell growth and death
